DNA replication in Nicotiana sylvestris

Class: Genetic information processing. Proteins placed by automatic annotation (unreviewed entries).

Member: ribonucleoside-diphosphate reductase (EC 1.17.4.1). Genes: LOC104246768 (A0A1U7YG85), LOC104245038 (A0A1U7YI18)
  a 2'-deoxyribonucleoside 5'-diphosphate + [thioredoxin]-disulfide + H2O = a ribonucleoside 5'-diphosphate + [thioredoxin]-dithiol [RHEA:23252]
